One subsystem of AGORA2 Roseburia inulinivorans ERR1203941, a genome-scale metabolic model of Roseburia inulinivorans ERR1203941, version 2.01: 20 reactions and 24 genes.

reaction | equation | compartment | EC | gene rule | PMID
Alpha-Amylase, Extracellular (Strch1 -> Strch2) | 8 Water + starch, structure 1 (1,6-{7[1,4-Glc], 4[1,4-Glc]}) -> 8 D-glucose + starch, structure 2 (1,6-{2[1,4-Glc], [1,4-Glc]}) | extracellular space | - | - | -
Oligo-1, 6-Glucosidase (Strch2 ->Strch3), Extracellular | Water + starch, structure 2 (1,6-{2[1,4-Glc], [1,4-Glc]}) -> D-glucose + Maltose | extracellular space | - | - | -
Amylopectin hydrolysis | Amylopectin, 900 repeat units + 299 Water -> 300 maltotriose | extracellular space | - | - | -
1,4-beta-D-Glucan glucohydrolase | cellobiose + Water -> 2 D-glucose | cytosol | 3.2.1.21 | ERR1203941.contigs.RAST.CDS.435 or ERR1203941.contigs.RAST.CDS.3021 or ERR1203941.contigs.RAST.CDS.3721 or ERR1203941.contigs.RAST.CDS.754 or ERR1203941.contigs.RAST.CDS.1994 or ERR1203941.contigs.RAST.CDS.755 or ERR1203941.contigs.RAST.CDS.492 or ERR1203941.contigs.RAST.CDS.2300 or ERR1203941.contigs.RAST.CDS.1584 or ERR1203941.contigs.RAST.CDS.3726 or ERR1203941.contigs.RAST.CDS.3708 or ERR1203941.contigs.RAST.CDS.2225 or ERR1203941.contigs.RAST.CDS.2277 | -
beta-glucosidase (methyl-alpha-D-glucoside) | Water + alpha-Methyl-D-glucoside <-> D-glucose + methanol | cytosol | 3.2.1.21 | ERR1203941.contigs.RAST.CDS.2277 or ERR1203941.contigs.RAST.CDS.3726 or ERR1203941.contigs.RAST.CDS.3708 or ERR1203941.contigs.RAST.CDS.2225 or ERR1203941.contigs.RAST.CDS.1584 or ERR1203941.contigs.RAST.CDS.755 or ERR1203941.contigs.RAST.CDS.1994 or ERR1203941.contigs.RAST.CDS.754 or ERR1203941.contigs.RAST.CDS.2300 or ERR1203941.contigs.RAST.CDS.492 or ERR1203941.contigs.RAST.CDS.3721 or ERR1203941.contigs.RAST.CDS.435 or ERR1203941.contigs.RAST.CDS.3021 | -
beta-glucosidase | Water + beta-Methylglucoside <-> D-glucose + methanol | cytosol | 3.2.1.21 | ERR1203941.contigs.RAST.CDS.1994 or ERR1203941.contigs.RAST.CDS.754 or ERR1203941.contigs.RAST.CDS.755 or ERR1203941.contigs.RAST.CDS.492 or ERR1203941.contigs.RAST.CDS.2300 or ERR1203941.contigs.RAST.CDS.1584 or ERR1203941.contigs.RAST.CDS.3726 or ERR1203941.contigs.RAST.CDS.3708 or ERR1203941.contigs.RAST.CDS.2225 or ERR1203941.contigs.RAST.CDS.2277 or ERR1203941.contigs.RAST.CDS.435 or ERR1203941.contigs.RAST.CDS.3021 or ERR1203941.contigs.RAST.CDS.3721 | -
Maltose phosphorylase | Maltose + hydrogenphosphate <-> beta D-Glucose 1-phosphate + D-glucose | cytosol | 2.4.1.8 | (ERR1203941.contigs.RAST.CDS.3714 or ERR1203941.contigs.RAST.CDS.116 or ERR1203941.contigs.RAST.CDS.574) and (ERR1203941.contigs.RAST.CDS.574 or ERR1203941.contigs.RAST.CDS.116 or ERR1203941.contigs.RAST.CDS.3714) | -
alpha,alpha-Trehalose:orthophosphate beta-D-glucosyltransferase | hydrogenphosphate + Trehalose <-> beta D-Glucose 1-phosphate + D-glucose | cytosol | 2.4.1.64 | (ERR1203941.contigs.RAST.CDS.116 or ERR1203941.contigs.RAST.CDS.574 or ERR1203941.contigs.RAST.CDS.3714) and (ERR1203941.contigs.RAST.CDS.3714 or ERR1203941.contigs.RAST.CDS.574 or ERR1203941.contigs.RAST.CDS.116) | -
beta-fructofuranosidase | Water + Sucrose 6-phosphate -> D-Fructose + D-Glucose 6-phosphate | cytosol | 3.2.1.26 | - | -
glycogen synthase (ADPGlc) | ADP alpha-D-glucoside(2-) -> ADP + Glycogen + proton | cytosol | 2.4.1.21 | ERR1203941.contigs.RAST.CDS.3274 or ERR1203941.contigs.RAST.CDS.3623 | -
glycogen phosphorylase | Glycogen + hydrogenphosphate -> D-Glucose 1-phosphate | cytosol | - | ERR1203941.contigs.RAST.CDS.2333 or ERR1203941.contigs.RAST.CDS.1025 | -
maltose-6-phosphate hydrolase | Water + Maltose 6-phosphate -> D-Glucose 6-phosphate + D-glucose | cytosol | 3.2.1.122 | - | -
Maltodextrin Glucosidase (Maltotriose) | Water + maltotriose -> D-glucose + Maltose | cytosol | 3.2.1.20 | - | -
Amylomaltase (maltotriose) | Maltose + maltotriose -> D-glucose + Maltotetraose | cytosol | 2.4.1.25 | ERR1203941.contigs.RAST.CDS.2516 or ERR1203941.contigs.RAST.CDS.983 | -
Amylomaltase (maltotetraose) | Maltose + Maltotetraose -> D-glucose + maltopentaose | cytosol | 2.4.1.25 | ERR1203941.contigs.RAST.CDS.983 or ERR1203941.contigs.RAST.CDS.2516 | -
Amylomaltase (maltopentaose) | Maltose + maltopentaose -> D-glucose + Maltohexaose | cytosol | 2.4.1.25 | ERR1203941.contigs.RAST.CDS.2516 or ERR1203941.contigs.RAST.CDS.983 | -
Amylomaltase (maltohexaose) | Maltose + Maltohexaose -> D-glucose + maltoheptaose | cytosol | 2.4.1.25 | ERR1203941.contigs.RAST.CDS.983 or ERR1203941.contigs.RAST.CDS.2516 | -
Alpha-Glucosidase | Water + Maltose -> 2 D-glucose | cytosol | 3.2.1.20 | ERR1203941.contigs.RAST.CDS.1760 | -
maltose O-acetyltransferase | Acetyl-CoA + Maltose <-> Acetyl-maltose + Coenzyme A | cytosol | 2.3.1.79 | ERR1203941.contigs.RAST.CDS.2164 | -
pullulane hydrolysis by alpha-1,6 pullulanase and alpha-amylase | 399 Water + pullulan (n=1200 repeat units, alpha-1,4 and alph-1,6 bounds) -> 400 maltotriose | extracellular space | 3.2.1.41 | - | -

Subsystem: Starch and sucrose metabolism